Bacterial secretion system - Corynebacterium axilliensis
KEGG pathway caxi03070
Organism: Corynebacterium axilliensis (Prokaryotes > Bacteria > Actinomycetota > Corynebacterium)
Genes are placed on KEGG's reference pathway by orthology. The organism may not use every step.
Only part of this genome's gene assignments is listed here.
Class: Environmental Information Processing > Membrane transport

Gram-negative bacteria secrete a wide range of proteins whose functions include biogenesis of organelles, such as pilli and flagella, nutrient acquisition, virulence, and efflux of drugs and other toxins. Six distinct secretion systems have been shown to mediate protein export through the inner and outer membranes of Gram-negative bacteria. These pathways are highly conserved throughout the Gram-negative bacterial species. In Gram-positive bacteria, secreted proteins are commonly translocated across the single membrane by the Sec pathway or the two-arginine (Tat) pathway.

Genes:
  secG (ACKFR8_02370): preprotein translocase subunit SecG [K03075]
  secY (ACKFR8_11065): preprotein translocase subunit SecY [K03076]
